One subsystem of AGORA2 Ureibacillus thermosphaericus str Thermo BF, a genome-scale metabolic model of Ureibacillus thermosphaericus str Thermo BF, version 2.01: 8 reactions and 13 genes.

reaction | equation | compartment | EC | gene rule | PMID
(R)-3-Hydroxybutanoate:NAD+ oxidoreductase | (R)-3-hydroxybutyrate + Nicotinamide adenine dinucleotide <-> Acetoacetate + proton + Nicotinamide adenine dinucleotide - reduced | cytosol | 1.1.1.30 | g.24961.CDS.2084 | -
R R butanediol dehydrogenase | R R 2 3 Butanediol + Nicotinamide adenine dinucleotide <-> (R)-Acetoin + proton + Nicotinamide adenine dinucleotide - reduced | cytosol | 1.1.1.4 | g.24961.CDS.2495 | -
acetoin dehydrogenase complex | (R)-Acetoin + Coenzyme A + Nicotinamide adenine dinucleotide <-> Acetaldehyde + Acetyl-CoA + proton + Nicotinamide adenine dinucleotide - reduced | cytosol | 2.3.1.190 | g.24961.CDS.139 and g.24961.CDS.769 and g.24961.CDS.464 and g.24961.CDS.67 | -
Hydroxymethylglutaryl-CoA lyase | Hydroxymethylglutaryl-CoA -> Acetoacetate + Acetyl-CoA | cytosol | 4.1.3.4 | g.24961.CDS.2518 | -
acetoacetyl-CoA reductase reversible | Acetoacetyl-CoA + proton + Nicotinamide adenine dinucleotide phosphate - reduced -> (S)-3-hydroxybutanoyl-CoA(4-) + Nicotinamide adenine dinucleotide phosphate | cytosol | - | g.24961.CDS.193 or g.24961.CDS.193 | -
(S,S)-Butane-2,3-diol:NAD+ oxidoreductase | (S,S)-2,3-Butanediol + Nicotinamide adenine dinucleotide <-> (S)-Acetoin + proton + Nicotinamide adenine dinucleotide - reduced | cytosol | 1.1.1.76 | g.24961.CDS.2495 | -
acyl-CoA dehydrogenase (butanoyl-CoA) | crotonoyl-CoA(4-) + proton + Nicotinamide adenine dinucleotide - reduced <-> Butanoyl-CoA + Nicotinamide adenine dinucleotide | cytosol | 1.3.8.1 | g.24961.CDS.1927 or g.24961.CDS.5 or g.24961.CDS.514 or g.24961.CDS.822 | -
acyl-CoA dehydrogenase (butanoyl-CoA) | Butanoyl-CoA + Flavin adenine dinucleotide oxidized -> crotonoyl-CoA(4-) + Flavin adenine dinucleotide reduced | cytosol | - | g.24961.CDS.2550 | -

Subsystem: Butanoate metabolism